Phosphatidylethanolamine biosynthesis in Noviherbaspirillum humi

Class: Phospholipid metabolism. Proteins placed by automatic annotation (unreviewed entries).

Sub-pathway: phosphatidylethanolamine from CDP-diacylglycerol
Step 2 of 2: phosphatidylserine decarboxylase (EC 4.1.1.65). Genes: psd (SAMN06265795_11752, A0A239KSC8)
  a 1,2-diacyl-sn-glycero-3-phospho-L-serine + H(+) = a 1,2-diacyl-sn-glycero-3-phosphoethanolamine + CO2 [RHEA:20828]
